Organism: Camarhynchus parvulus. Proteins placed by automatic annotation (unreviewed entries).

Sub-pathway: (R)-lactate from methylglyoxal
Step 1 of 2: lactoylglutathione lyase (EC 4.4.1.5). Genes: GLO1 (A0A8C3MSG5)
  (R)-S-lactoylglutathione = methylglyoxal + glutathione [RHEA:19069]

Pathway: methylglyoxal degradation (secondary metabolite metabolism) in Camarhynchus parvulus.
